Murein Recycling in Desulfurella amilsii TR1
Subsystem of EMBL GEMs Desulfurella amilsii TR1, a genome-scale metabolic model of Desulfurella amilsii TR1. It holds 21 reactions and 7 genes.
The model file names no subsystems; reactions are grouped by the subsystem or pathway that their identifiers have in BiGG, VMH, KEGG or MetaCyc, so a group may be only a fragment of its pathway.

1. Murein D,D-endopeptidase (murein5px4p) (periplasm)
   H2O + Two disacharide linked murein units, pentapeptide crosslinked tetrapeptide (A2pm->D-ala) (middle of chain) -> Two linked disacharide pentapeptide and tetrapeptide murein units (uncrosslinked, middle of chain)  (periplasm)
   Genes: WP_086034674.1

2. Murein D,D-endopeptidase (murein4px4px4p) (periplasm)
   H2O + Three disacharide linked murein units (tetrapeptide crosslinked tetrapeptide (A2pm->D-ala) & tetrapeptide corsslinked tetrapeptide (A2pm->D-ala)) (middle of chain) -> Three disacharide linked murein units (tetrapeptide crosslinked tetrapeptide (A2pm->D-ala), one uncrosslinked tetrapaptide) (middle of chain)  (periplasm)
   Genes: WP_086034674.1

3. Murein lytic transglycosylase (murein4px4p4p) (periplasm)
   Three disacharide linked murein units (tetrapeptide crosslinked tetrapeptide (A2pm->D-ala), one uncrosslinked tetrapaptide) (middle of chain) -> N-Acetyl-D-glucosamine(anhydrous)N-Acetylmuramyl-tetrapeptide + Two disacharide linked murein units, tetrapeptide corsslinked tetrapeptide (A2pm->D-ala) (middle of chain)  (periplasm)
   Genes: WP_086034419.1

4. GlcNAc-anhMurNAc tetrapeptide transport in via proton symport (periplasm)
   N-Acetyl-D-glucosamine(anhydrous)N-Acetylmuramyl-tetrapeptide [periplasm] + H+ [periplasm] -> N-Acetyl-D-glucosamine(anhydrous)N-Acetylmuramyl-tetrapeptide [cytosol] + H+ [cytosol]

5. N-Acetyl-D-glucosamine(anhydrous)N-Acetylmuramyl-tetrapeptide amidase
   N-Acetyl-D-glucosamine(anhydrous)N-Acetylmuramyl-tetrapeptide + H2O -> L-alanine-D-glutamate-meso-2,6-diaminoheptanedioate-D-alanine + N-Acetyl-D-glucosamine(anhydrous)N-Acetylmuramic acid  (cytosol)
   Genes: WP_086033046.1

6. Tetrapeptide L,D-carboxypeptidase
   L-alanine-D-glutamate-meso-2,6-diaminoheptanedioate-D-alanine + H2O -> L-alanine-D-glutamate-meso-2,6-diaminoheptanedioate + D-Alanine  (cytosol)

7. UDP-N-acetylmuramate:L-alanyl-gamma-D-glutamyl-meso-diaminopimelate ligase
   L-alanine-D-glutamate-meso-2,6-diaminoheptanedioate + ATP + UDP-N-acetylmuramate -> ADP + H+ + Phosphate + UDP-N-acetylmuramoyl-L-alanyl-D-gamma-glutamyl-meso-2,6-diaminopimelate  (cytosol)

8. N-Acetyl-D-glucosamine(anhydrous)N-Acetylmuramyl beta -1,4-N-acetylglucosaminidase
   N-Acetyl-D-glucosamine(anhydrous)N-Acetylmuramic acid + H2O -> N-Acetyl-D-glucosamine + 1,6-anhydrous-N-Acetylmuramate  (cytosol)
   Genes: WP_086034540.1

9. N-acetylglucosamine kinase, EC 2.7.1.59
   N-Acetyl-D-glucosamine + ATP -> N-Acetyl-D-glucosamine 6-phosphate + ADP + H+  (cytosol)

10. 1,6-anhydrous-N-Acetylmuramate kinase
   1,6-anhydrous-N-Acetylmuramate + ATP + H2O -> N-acetylmuramate 6-phosphate + ADP + H+  (cytosol)

11. N-Acetyl-D-glucosamine(anhydrous)N-Acetylmuramyl-tetrapeptide beta -1,4-N-acetylglucosaminidase
   N-Acetyl-D-glucosamine(anhydrous)N-Acetylmuramyl-tetrapeptide + H2O -> N-Acetyl-D-glucosamine + 1,6-anhydrous-N-Acetylmuramyl-tetrapeptide  (cytosol)
   Genes: WP_086034540.1

12. Anhydrous-N-Acetylmuramyl-tetrapeptide amidase
   1,6-anhydrous-N-Acetylmuramyl-tetrapeptide + H2O -> L-alanine-D-glutamate-meso-2,6-diaminoheptanedioate-D-alanine + 1,6-anhydrous-N-Acetylmuramate  (cytosol)
   Genes: WP_086033046.1

13. Murein D,D-endopeptidase (murein4px4p) (periplasm)
   H2O + Two disacharide linked murein units, tetrapeptide corsslinked tetrapeptide (A2pm->D-ala) (middle of chain) -> Two linked disacharide tetrapeptide murein units (uncrosslinked, middle of chain)  (periplasm)
   Genes: WP_086034674.1

14. Murein lytic transglycosylase (murein4p4p) (periplasm)
   Two linked disacharide tetrapeptide murein units (uncrosslinked, middle of chain) -> 2 N-Acetyl-D-glucosamine(anhydrous)N-Acetylmuramyl-tetrapeptide  (periplasm)
   Genes: WP_086034419.1

15. Murein L,D-endopeptidase (murein5px3p) (periplasm)
   H2O + Two disacharide linked murein units, pentapeptide corsslinked tripeptide (A2pm->A2pm) (middle of chain) -> Two linked disacharide pentapeptide and tripeptide murein units (uncrosslinked, middle of chain)  (periplasm)
   Genes: WP_086033979.1 or WP_086034037.1 or WP_086034358.1

16. Murein lytic transglycosylase (murein4p3p) (periplasm)
   Two linked disacharide tetrapeptide and tripeptide murein units (uncrosslinked, middle of chain) -> N-Acetyl-D-glucosamine(anhydrous)N-Acetylmuramyl-tripeptide + N-Acetyl-D-glucosamine(anhydrous)N-Acetylmuramyl-tetrapeptide  (periplasm)
   Genes: WP_086034419.1

17. GlcNAc-anhMurNAc tripeptide transport in via proton symport (periplasm)
   N-Acetyl-D-glucosamine(anhydrous)N-Acetylmuramyl-tripeptide [periplasm] + H+ [periplasm] -> N-Acetyl-D-glucosamine(anhydrous)N-Acetylmuramyl-tripeptide [cytosol] + H+ [cytosol]

18. N-Acetyl-D-glucosamine(anhydrous)N-Acetylmuramyl-tripeptide amidase
   N-Acetyl-D-glucosamine(anhydrous)N-Acetylmuramyl-tripeptide + H2O -> L-alanine-D-glutamate-meso-2,6-diaminoheptanedioate + N-Acetyl-D-glucosamine(anhydrous)N-Acetylmuramic acid  (cytosol)
   Genes: WP_086033046.1

19. N-Acetyl-D-glucosamine(anhydrous)N-Acetylmuramyl-tripeptide beta -1,4-N-acetylglucosaminidase
   N-Acetyl-D-glucosamine(anhydrous)N-Acetylmuramyl-tripeptide + H2O -> N-Acetyl-D-glucosamine + 1,6-anhydrous-N-Acetylmuramyl-tripeptide  (cytosol)
   Genes: WP_086034540.1

20. Anhydrous-N-Acetylmuramyl-tripeptide amidase
   1,6-anhydrous-N-Acetylmuramyl-tripeptide + H2O -> L-alanine-D-glutamate-meso-2,6-diaminoheptanedioate + 1,6-anhydrous-N-Acetylmuramate  (cytosol)
   Genes: WP_086033046.1

21. Murein lytic transglycosylase (murein3p3p) (periplasm)
   Two linked disacharide tripeptide murein units (uncrosslinked, middle of chain) -> 2 N-Acetyl-D-glucosamine(anhydrous)N-Acetylmuramyl-tripeptide  (periplasm)
   Genes: WP_086034419.1

Genes: WP_086033046.1, WP_086034540.1, WP_086034674.1, WP_086033979.1, WP_086034037.1, WP_086034358.1, WP_086034419.1